HCN channels

Organism: Sus scrofa
Source: Reactome R-SSC-1296061; GO: potassium ion transmembrane transport (GO:0071805)

Inferred computationally, by protein orthology, from the curated human pathway; names of forms and residue numbers follow that pathway's proteins.

Part of: Potassium Channels

PMID: 19584315, 20213494

Steps (the source gives no order; links and order are inferred where one step's product is used by another):

Reaction 1: Binding of cAMP to HCN channels
Inputs: cAMP [cytosol] + HCNs [plasma membrane]
Outputs: HCNs:cAMP [plasma membrane]
Where:
  cAMP = 3',5'-cyclic AMP(1-)
  HCNs = any of HCN channel Homomer of subunit HCN1, HCN channel Homomer of subunit HCN3, HCN channel Homomer of subunit HCN4, HCN channel Homomer of subunt HCN2
  HCN channel Homomer of subunit HCN1 = complex of 4 HCN1
  HCN channel Homomer of subunit HCN3 = complex of 4 HCN3
  HCN channel Homomer of subunit HCN4 = complex of 4 HCN4
  HCN channel Homomer of subunt HCN2 = complex of 4 HCN2
  HCNs:cAMP = complex of cAMP, HCNs
PMID: 11328811
Followed by: step 2, step 3

Reaction 2: Activation of HCN channels
Inputs: K+ [cytosol]
Outputs: K+ [extracellular region]
Catalyst: HCNs:cAMP [plasma membrane], monoatomic cation channel activity
PMID: 11328811

Reaction 3: HCNs:cAMP bind SNIs
Inputs: HCNs:cAMP [plasma membrane] + SNIs [extracellular region]
Outputs: HCNs:cAMP:SNIs [plasma membrane]
Where:
  SNIs = any of S-16257, cilobradine, zatebradine
  S-16257 = ivabradine [Guide to Pharmacology:2357]
  cilobradine = Cilobradine [Guide to Pharmacology:2355]
  zatebradine = zatebradine [Guide to Pharmacology:2358]
  HCNs:cAMP:SNIs = complex of HCNs:cAMP, SNIs
PMID: 30996800, 27475447, 32901791, 32244431, 22091830, 16387796, 23229858

Members (4): HCN1, HCN2, HCN3, HCN4